MapMan bin: Protein homeostasis > ubiquitin-proteasome system > membrane-associated protein degradation > ER-associated protein degradation (ERAD) > HRD1 E3 ubiquitin ligase complex > associated plant-specific component EBS7
Species: Cardamine hirsuta
Database: MapMan bin assignment (PLAZA 5.0)
Identifier: 19.2.4.2.1.5
Parent bin: Protein homeostasis > ubiquitin-proteasome system > membrane-associated protein degradation > ER-associated protein degradation (ERAD) > HRD1 E3 ubiquitin ligase complex

Genes assigned to this bin (1):
- CARHR237880
